Type III secretion system in Methanoculleus bourgensis

Genome GCF_900036045.1 (Euryarchaeota); 1 of 37 orthologous groups present.

- YopM, Type III secretion system effector YopM, contains leucine-rich repeats (COG4886): MAB1_RS01900 (WP_157203614.1, 234 aa), MAB1_RS01910 (WP_272947013.1, 395 aa), MAB1_RS15305 (WP_062265318.1, 2024 aa)
Not found in this genome: FlgN (COG3418), MltE (COG0741), LcrH (COG6021), LcrQ (COG6030), SctA (COG6009), SctB (COG6010), SctD (COG6011), SctE (COG5613), SctF (COG6012), SctG (COG3126), SctI (COG6013), SctJ (COG4669), SctK (COG6014), SctL (COG1317), SctN (COG1157), SctO (COG6015), SctP (COG6016), SctQ (COG1886), SctR (COG4790), SctS (COG4794), SctT (COG4791), SctU (COG4792), SctV (COG4789), SctW (COG6017), SycN (COG6023), TyeA (COG6024), YlqH (COG2257), YopE (COG6025), YopH (COG5599), YopP (COG6026), YopR (COG6028), YopT (COG6029), YscB (COG6020), YscE (COG6019), YscG (COG6018), YscX (COG6022)
